Organism: Gossypium hirsutum
Source: MapMan bin assignment (PLAZA 5.0)

Genes assigned to this bin (6):
Gohir.D06G180200 Gohir.D05G202500 Gohir.A11G058601 Gohir.1Z049496 Gohir.D06G180150 Gohir.A05G199500

MapMan bin: Protein homeostasis > proteolysis > protease inhibitor activities > Serpin protease inhibitor
Identifier: 19.4.6.1
Parent bin: Protein homeostasis > proteolysis > protease inhibitor activities
